Nicotinate and nicotinamide metabolism - Streptomyces phytohabitans
KEGG pathway spih00760
Organism: Streptomyces phytohabitans (Prokaryotes > Bacteria > Actinomycetota > Streptomyces)
Projected from a reference pathway through KEGG orthologs, so not all of it need apply to this organism.
Only part of this genome's gene assignments is listed here.
Class: Metabolism > Metabolism of cofactors and vitamins

## NAD biosynthesis, aspartate => quinolinate => NAD (module M00115, partly present)
1) L-Aspartate => Iminoaspartate. Reaction R00481 or R07410 or R07407.
2) Iminoaspartate => Quinolinate. Quinolinate + 2 H2O + Orthophosphate <=> Iminoaspartate + Glycerone phosphate (R04292, EC 2.5.1.72). Catalysed by quinolinate synthase: nadA (ABXR15_21450).
3) Quinolinate => Nicotinate D-ribonucleotide. Nicotinate D-ribonucleotide + Diphosphate + CO2 <=> Quinolinate + 5-Phospho-alpha-D-ribose 1-diphosphate (R03348, EC 2.4.2.19). Catalysed by nicotinate-nucleotide pyrophosphorylase (carboxylating): nadC (ABXR15_10880).
4) Nicotinate D-ribonucleotide <=> Deamino-NAD+. ATP + Nicotinate D-ribonucleotide <=> Diphosphate + Deamino-NAD+ (R03005, EC 2.7.7.18). Catalysed by nicotinate-nucleotide adenylyltransferase: nadD (ABXR15_19455).
5) Deamino-NAD+ => NAD+. Reaction R00189 or R00257.

## Further reactions
- Nicotinate D-ribonucleoside <=> Nicotinate. Nicotinate D-ribonucleoside + Orthophosphate <=> Nicotinate + alpha-D-Ribose 1-phosphate + H+ (R02295, EC 2.4.2.1). Catalysed by purine-nucleoside phosphorylase: ABXR15_08935.
- Deamino-NAD+ => Nicotinate D-ribonucleotide. Deamino-NAD+ + H2O <=> AMP + Nicotinate D-ribonucleotide (R03004, EC 3.6.1.22). Catalysed by NAD+ diphosphatase: nudC (ABXR15_07720).
- NAD+ => Nicotinamide D-ribonucleotide. NAD+ + H2O <=> AMP + Nicotinamide D-ribonucleotide (R00103, EC 3.6.1.22). Catalysed by NAD+ diphosphatase: nudC.
- Nicotinamide D-ribonucleotide <=> NAD+. ATP + Nicotinamide D-ribonucleotide <=> Diphosphate + NAD+ (R00137, EC 2.7.7.18). Catalysed by nicotinate-nucleotide adenylyltransferase: nadD.
- Nicotinamide-beta-riboside <=> Nicotinamide. Nicotinamide-beta-riboside + Orthophosphate <=> Nicotinamide + alpha-D-Ribose 1-phosphate (R02294, EC 2.4.2.1). Catalysed by purine-nucleoside phosphorylase: ABXR15_08935.
